# Fatty acid biosynthesis - Anoxybacillus sp. PDR2
KEGG pathway and00061
Organism: Anoxybacillus sp. PDR2 (Prokaryotes > Bacteria > Bacilli > Anoxybacillus)
The steps and any description are KEGG's general ones. This genome's genes are matched to them by orthology.
Class: Metabolism > Lipid metabolism

## Fatty acid biosynthesis, elongation (module M00083, complete in this genome)
Step 1: Acetyl-[acyl-carrier protein] + Malonyl-[acyl-carrier protein] => Acetoacetyl-[acp]. Acetyl-[acyl-carrier protein] + Malonyl-[acyl-carrier protein] <=> Acetoacetyl-[acp] + CO2 + Acyl-carrier protein (R04355, EC 2.3.1.179). Catalysed by 3-oxoacyl-[acyl-carrier-protein] synthase II: fabF (GRQ40_04210).
Step 2: Acetoacetyl-[acp] <=> (3R)-3-Hydroxybutanoyl-[acyl-carrier protein]. (3R)-3-Hydroxybutanoyl-[acyl-carrier protein] + NADP+ <=> Acetoacetyl-[acp] + NADPH + H+ (R04533, EC 1.1.1.100). Catalysed by 3-oxoacyl-[acyl-carrier protein] reductase: GRQ40_05730, fabG (GRQ40_06520), GRQ40_07025, GRQ40_14615.
Step 3: (3R)-3-Hydroxybutanoyl-[acyl-carrier protein] <=> But-2-enoyl-[acyl-carrier protein]. (3R)-3-Hydroxybutanoyl-[acyl-carrier protein] <=> But-2-enoyl-[acyl-carrier protein] + H2O (R04428, EC 4.2.1.59). Catalysed by 3-hydroxyacyl-[acyl-carrier-protein] dehydratase: fabZ (GRQ40_17455).
Step 4: But-2-enoyl-[acyl-carrier protein] <=> Butyryl-[acp]. Butyryl-[acp] + NAD+ <=> But-2-enoyl-[acyl-carrier protein] + NADH + H+ (R04429, EC 1.3.1.9). Catalysed by enoyl-[acyl-carrier protein] reductase I: fabI (GRQ40_04350). Alternatively: Butyryl-[acp] + NADP+ <=> But-2-enoyl-[acyl-carrier protein] + NADPH + H+ (R04430, EC 1.3.1.10, 1.3.1.104). Catalysed by enoyl-[acyl-carrier protein] reductase I: fabI; enoyl-[acyl-carrier protein] reductase III: fabL (GRQ40_02945).
Step 5: Butyryl-[acp] + Malonyl-[acyl-carrier protein] => 3-Oxohexanoyl-[acp]. Butyryl-[acp] + Malonyl-[acyl-carrier protein] <=> 3-Oxohexanoyl-[acp] + CO2 + Acyl-carrier protein (R04952, EC 2.3.1.179). Catalysed by 3-oxoacyl-[acyl-carrier-protein] synthase II: fabF.
Step 6: 3-Oxohexanoyl-[acp] <=> (3R)-3-Hydroxyhexanoyl-[acyl-carrier protein]. (3R)-3-Hydroxyhexanoyl-[acyl-carrier protein] + NADP+ <=> 3-Oxohexanoyl-[acp] + NADPH + H+ (R04953, EC 1.1.1.100). Catalysed by 3-oxoacyl-[acyl-carrier protein] reductase: GRQ40_05730, fabG, GRQ40_07025, GRQ40_14615.
Step 7: (3R)-3-Hydroxyhexanoyl-[acyl-carrier protein] <=> trans-Hex-2-enoyl-[acp]. (3R)-3-Hydroxyhexanoyl-[acyl-carrier protein] <=> trans-Hex-2-enoyl-[acp] + H2O (R04954, EC 4.2.1.59). Catalysed by 3-hydroxyacyl-[acyl-carrier-protein] dehydratase: fabZ.
Step 8: trans-Hex-2-enoyl-[acp] <=> Hexanoyl-[acp]. Hexanoyl-[acp] + NAD+ <=> trans-Hex-2-enoyl-[acp] + NADH + H+ (R04955, EC 1.3.1.9). Catalysed by enoyl-[acyl-carrier protein] reductase I: fabI. Alternatively: Hexanoyl-[acp] + NADP+ <=> trans-Hex-2-enoyl-[acp] + NADPH + H+ (R04956, EC 1.3.1.10, 1.3.1.104). Catalysed by enoyl-[acyl-carrier protein] reductase I: fabI; enoyl-[acyl-carrier protein] reductase III: fabL.
Step 9: Hexanoyl-[acp] + Malonyl-[acyl-carrier protein] => 3-Oxooctanoyl-[acp]. Hexanoyl-[acp] + Malonyl-[acyl-carrier protein] <=> 3-Oxooctanoyl-[acp] + CO2 + Acyl-carrier protein (R04957, EC 2.3.1.179). Catalysed by 3-oxoacyl-[acyl-carrier-protein] synthase II: fabF.
Step 10: 3-Oxooctanoyl-[acp] <=> (3R)-3-Hydroxyoctanoyl-[acyl-carrier protein]. (3R)-3-Hydroxyoctanoyl-[acyl-carrier protein] + NADP+ <=> 3-Oxooctanoyl-[acp] + NADPH + H+ (R04536, EC 1.1.1.100). Catalysed by 3-oxoacyl-[acyl-carrier protein] reductase: GRQ40_05730, fabG, GRQ40_07025, GRQ40_14615.
Step 11: (3R)-3-Hydroxyoctanoyl-[acyl-carrier protein] <=> trans-Oct-2-enoyl-[acp]. (3R)-3-Hydroxyoctanoyl-[acyl-carrier protein] <=> trans-Oct-2-enoyl-[acp] + H2O (R04537, EC 4.2.1.59). Catalysed by 3-hydroxyacyl-[acyl-carrier-protein] dehydratase: fabZ.
Step 12: trans-Oct-2-enoyl-[acp] <=> Octanoyl-[acp]. Octanoyl-[acp] + NAD+ <=> trans-Oct-2-enoyl-[acp] + NADH + H+ (R04958, EC 1.3.1.9). Catalysed by enoyl-[acyl-carrier protein] reductase I: fabI. Alternatively: Octanoyl-[acp] + NADP+ <=> trans-Oct-2-enoyl-[acp] + NADPH + H+ (R04959, EC 1.3.1.10, 1.3.1.104). Catalysed by enoyl-[acyl-carrier protein] reductase I: fabI; enoyl-[acyl-carrier protein] reductase III: fabL.
Step 13: Octanoyl-[acp] + Malonyl-[acyl-carrier protein] => 3-Oxodecanoyl-[acp]. Octanoyl-[acp] + Malonyl-[acyl-carrier protein] <=> 3-Oxodecanoyl-[acp] + CO2 + Acyl-carrier protein (R04960, EC 2.3.1.179). Catalysed by 3-oxoacyl-[acyl-carrier-protein] synthase II: fabF.
Step 14: 3-Oxodecanoyl-[acp] <=> (3R)-3-Hydroxydecanoyl-[acyl-carrier protein]. (3R)-3-Hydroxydecanoyl-[acyl-carrier protein] + NADP+ <=> 3-Oxodecanoyl-[acp] + NADPH (R04534, EC 1.1.1.100). Catalysed by 3-oxoacyl-[acyl-carrier protein] reductase: GRQ40_05730, fabG, GRQ40_07025, GRQ40_14615.
Step 15: (3R)-3-Hydroxydecanoyl-[acyl-carrier protein] <=> trans-Dec-2-enoyl-[acp]. (3R)-3-Hydroxydecanoyl-[acyl-carrier protein] <=> trans-Dec-2-enoyl-[acp] + H2O (R04535, EC 4.2.1.59). Catalysed by 3-hydroxyacyl-[acyl-carrier-protein] dehydratase: fabZ.
Step 16: trans-Dec-2-enoyl-[acp] <=> Decanoyl-[acp]. Decanoyl-[acp] + NAD+ <=> trans-Dec-2-enoyl-[acp] + NADH + H+ (R04961, EC 1.3.1.9). Catalysed by enoyl-[acyl-carrier protein] reductase I: fabI. Alternatively: Decanoyl-[acp] + NADP+ <=> trans-Dec-2-enoyl-[acp] + NADPH + H+ (R04962, EC 1.3.1.10, 1.3.1.104). Catalysed by enoyl-[acyl-carrier protein] reductase I: fabI; enoyl-[acyl-carrier protein] reductase III: fabL.
Step 17: Decanoyl-[acp] + Malonyl-[acyl-carrier protein] => 3-Oxododecanoyl-[acp]. Decanoyl-[acp] + Malonyl-[acyl-carrier protein] <=> 3-Oxododecanoyl-[acp] + CO2 + Acyl-carrier protein (R04963, EC 2.3.1.179). Catalysed by 3-oxoacyl-[acyl-carrier-protein] synthase II: fabF.
Step 18: 3-Oxododecanoyl-[acp] <=> (3R)-3-Hydroxydodecanoyl-[acyl-carrier protein]. (3R)-3-Hydroxydodecanoyl-[acyl-carrier protein] + NADP+ <=> 3-Oxododecanoyl-[acp] + NADPH + H+ (R04964, EC 1.1.1.100). Catalysed by 3-oxoacyl-[acyl-carrier protein] reductase: GRQ40_05730, fabG, GRQ40_07025, GRQ40_14615.
Step 19: (3R)-3-Hydroxydodecanoyl-[acyl-carrier protein] <=> trans-Dodec-2-enoyl-[acp]. (3R)-3-Hydroxydodecanoyl-[acyl-carrier protein] <=> trans-Dodec-2-enoyl-[acp] + H2O (R04965, EC 4.2.1.59). Catalysed by 3-hydroxyacyl-[acyl-carrier-protein] dehydratase: fabZ.
Step 20: trans-Dodec-2-enoyl-[acp] <=> Dodecanoyl-[acyl-carrier protein]. Dodecanoyl-[acyl-carrier protein] + NAD+ <=> trans-Dodec-2-enoyl-[acp] + NADH + H+ (R04724, EC 1.3.1.9). Catalysed by enoyl-[acyl-carrier protein] reductase I: fabI. Alternatively: Dodecanoyl-[acyl-carrier protein] + NADP+ <=> trans-Dodec-2-enoyl-[acp] + NADPH + H+ (R04725, EC 1.3.1.10, 1.3.1.104). Catalysed by enoyl-[acyl-carrier protein] reductase I: fabI; enoyl-[acyl-carrier protein] reductase III: fabL.
Step 21: Dodecanoyl-[acyl-carrier protein] + Malonyl-[acyl-carrier protein] => 3-Oxotetradecanoyl-[acp]. Dodecanoyl-[acyl-carrier protein] + Malonyl-[acyl-carrier protein] <=> 3-Oxotetradecanoyl-[acp] + CO2 + Acyl-carrier protein (R04726, EC 2.3.1.179). Catalysed by 3-oxoacyl-[acyl-carrier-protein] synthase II: fabF.
Step 22: 3-Oxotetradecanoyl-[acp] <=> (3R)-3-Hydroxytetradecanoyl-[acyl-carrier protein]. (3R)-3-Hydroxytetradecanoyl-[acyl-carrier protein] + NADP+ <=> 3-Oxotetradecanoyl-[acp] + NADPH + H+ (R04566, EC 1.1.1.100). Catalysed by 3-oxoacyl-[acyl-carrier protein] reductase: GRQ40_05730, fabG, GRQ40_07025, GRQ40_14615.
Step 23: (3R)-3-Hydroxytetradecanoyl-[acyl-carrier protein] <=> trans-Tetradec-2-enoyl-[acp]. (3R)-3-Hydroxytetradecanoyl-[acyl-carrier protein] <=> trans-Tetradec-2-enoyl-[acp] + H2O (R04568, EC 4.2.1.59). Catalysed by 3-hydroxyacyl-[acyl-carrier-protein] dehydratase: fabZ.
Step 24: trans-Tetradec-2-enoyl-[acp] <=> Tetradecanoyl-[acp]. Tetradecanoyl-[acp] + NAD+ <=> trans-Tetradec-2-enoyl-[acp] + NADH + H+ (R04966, EC 1.3.1.9). Catalysed by enoyl-[acyl-carrier protein] reductase I: fabI. Alternatively: Tetradecanoyl-[acp] + NADP+ <=> trans-Tetradec-2-enoyl-[acp] + NADPH + H+ (R04967, EC 1.3.1.10, 1.3.1.104). Catalysed by enoyl-[acyl-carrier protein] reductase I: fabI; enoyl-[acyl-carrier protein] reductase III: fabL.
Step 25: Tetradecanoyl-[acp] + Malonyl-[acyl-carrier protein] => 3-Oxohexadecanoyl-[acp]. Tetradecanoyl-[acp] + Malonyl-[acyl-carrier protein] <=> 3-Oxohexadecanoyl-[acp] + CO2 + Acyl-carrier protein (R04968, EC 2.3.1.179). Catalysed by 3-oxoacyl-[acyl-carrier-protein] synthase II: fabF.
Step 26: 3-Oxohexadecanoyl-[acp] <=> (3R)-3-Hydroxypalmitoyl-[acyl-carrier protein]. (3R)-3-Hydroxypalmitoyl-[acyl-carrier protein] + NADP+ <=> 3-Oxohexadecanoyl-[acp] + NADPH + H+ (R04543, EC 1.1.1.100). Catalysed by 3-oxoacyl-[acyl-carrier protein] reductase: GRQ40_05730, fabG, GRQ40_07025, GRQ40_14615.
Step 27: (3R)-3-Hydroxypalmitoyl-[acyl-carrier protein] <=> trans-Hexadec-2-enoyl-[acp]. (3R)-3-Hydroxypalmitoyl-[acyl-carrier protein] <=> trans-Hexadec-2-enoyl-[acp] + H2O (R04544, EC 4.2.1.59). Catalysed by 3-hydroxyacyl-[acyl-carrier-protein] dehydratase: fabZ.
Step 28: trans-Hexadec-2-enoyl-[acp] <=> Hexadecanoyl-[acp]. Hexadecanoyl-[acp] + NAD+ <=> trans-Hexadec-2-enoyl-[acp] + NADH + H+ (R04969, EC 1.3.1.9). Catalysed by enoyl-[acyl-carrier protein] reductase I: fabI. Alternatively: Hexadecanoyl-[acp] + NADP+ <=> trans-Hexadec-2-enoyl-[acp] + NADPH + H+ (R04970, EC 1.3.1.10, 1.3.1.104). Catalysed by enoyl-[acyl-carrier protein] reductase I: fabI; enoyl-[acyl-carrier protein] reductase III: fabL.

## Fatty acid biosynthesis, initiation (module M00082, complete in this genome)
Step 1: Acetyl-CoA <=> Malonyl-CoA. ATP + Acetyl-CoA + HCO3- <=> ADP + Orthophosphate + Malonyl-CoA (R00742, EC 6.4.1.2). Catalysed by acetyl-CoA carboxylase, biotin carboxylase subunit: GRQ40_09720, accC (GRQ40_12725); acetyl-CoA carboxylase carboxyl transferase subunit alpha: accA (GRQ40_14540); acetyl-CoA carboxylase carboxyl transferase subunit beta: GRQ40_14545; acetyl-CoA carboxylase biotin carboxyl carrier protein: GRQ40_09715, accB (GRQ40_12730).
Step 2: Malonyl-CoA => Malonyl-[acyl-carrier protein]. Malonyl-CoA + Acyl-carrier protein <=> CoA + Malonyl-[acyl-carrier protein] (R01626, EC 2.3.1.39). Catalysed by [acyl-carrier-protein] S-malonyltransferase: fabD (GRQ40_06515).
Step 3: From the substrate of step 1: Acetyl-CoA => Acetyl-[acyl-carrier protein]. Reaction R01624. No gene is listed for this step.
Step 4: Acetyl-[acyl-carrier protein] + Malonyl-[acyl-carrier protein] => Acetoacetyl-[acp]. Reaction R04355 (fabF), as in step 1 of module M00083.
- Alternative to steps 3-4: Acetyl-CoA + Malonyl-[acyl-carrier protein] => Acetoacetyl-[acp]. Acetyl-CoA + Malonyl-[acyl-carrier protein] <=> Acetoacetyl-[acp] + CoA + CO2 (R10707, EC 2.3.1.180). Catalysed by 3-oxoacyl-[acyl-carrier-protein] synthase III: fabH (GRQ40_04205).

## Further reactions
- Hexadecanoic acid => Palmitoyl-CoA. ATP + Hexadecanoic acid + CoA <=> AMP + Palmitoyl-CoA + Diphosphate (R01280, EC 6.2.1.3). Catalysed by long-chain-fatty-acid---CoA ligase: GRQ40_03815, GRQ40_14310.
- Acyl-[acyl-carrier protein] + Malonyl-[acyl-carrier protein] => 3-Oxoacyl-[acyl-carrier protein]. Acyl-[acyl-carrier protein] + Malonyl-[acyl-carrier protein] <=> 3-Oxoacyl-[acyl-carrier protein] + CO2 + Acyl-carrier protein (R02768, EC 2.3.1.179). Catalysed by 3-oxoacyl-[acyl-carrier-protein] synthase II: fabF.
- 3-Oxoacyl-[acyl-carrier protein] <=> (3R)-3-Hydroxyacyl-[acyl-carrier protein]. (3R)-3-Hydroxyacyl-[acyl-carrier protein] + NADP+ <=> 3-Oxoacyl-[acyl-carrier protein] + NADPH + H+ (R02767, EC 1.1.1.100). Catalysed by 3-oxoacyl-[acyl-carrier protein] reductase: GRQ40_05730, fabG, GRQ40_07025, GRQ40_14615.
- (3R)-3-Hydroxyacyl-[acyl-carrier protein] <=> trans-2,3-Dehydroacyl-[acyl-carrier protein]. (3R)-3-Hydroxyacyl-[acyl-carrier protein] <=> trans-2,3-Dehydroacyl-[acyl-carrier protein] + H2O (R10208, EC 4.2.1.59). Catalysed by 3-hydroxyacyl-[acyl-carrier-protein] dehydratase: fabZ.
- trans-2,3-Dehydroacyl-[acyl-carrier protein] <=> Acyl-[acyl-carrier protein]. Acyl-[acyl-carrier protein] + NAD+ <=> trans-2,3-Dehydroacyl-[acyl-carrier protein] + NADH + H+ (R01403, EC 1.3.1.9). Catalysed by enoyl-[acyl-carrier protein] reductase I: fabI.
- trans-2,3-Dehydroacyl-[acyl-carrier protein] <=> Acyl-[acyl-carrier protein]. Acyl-[acyl-carrier protein] + NADP+ <=> trans-2,3-Dehydroacyl-[acyl-carrier protein] + NADPH + H+ (R01404, EC 1.3.1.10, 1.3.1.104). Catalysed by enoyl-[acyl-carrier protein] reductase I: fabI; enoyl-[acyl-carrier protein] reductase III: fabL.
- Hexadecanoyl-[acp] + Malonyl-[acyl-carrier protein] => 3-Oxostearoyl-[acp]. Hexadecanoyl-[acp] + Malonyl-[acyl-carrier protein] <=> 3-Oxostearoyl-[acp] + Acyl-carrier protein + CO2 (R07762, EC 2.3.1.179). Catalysed by 3-oxoacyl-[acyl-carrier-protein] synthase II: fabF.
- 3-Oxostearoyl-[acp] <=> (3R)-3-Hydroxyoctadecanoyl-[acyl-carrier protein]. 3-Oxostearoyl-[acp] + NADPH + H+ <=> (3R)-3-Hydroxyoctadecanoyl-[acyl-carrier protein] + NADP+ (R07763, EC 1.1.1.100). Catalysed by 3-oxoacyl-[acyl-carrier protein] reductase: GRQ40_05730, fabG, GRQ40_07025, GRQ40_14615.
- (3R)-3-Hydroxyoctadecanoyl-[acyl-carrier protein] <=> (2E)-Octadecenoyl-[acp]. (3R)-3-Hydroxyoctadecanoyl-[acyl-carrier protein] <=> (2E)-Octadecenoyl-[acp] + H2O (R07764, EC 2.3.1.-, 4.2.1.-). Catalysed by 3-hydroxyacyl-[acyl-carrier-protein] dehydratase: fabZ.
- (2E)-Octadecenoyl-[acp] <=> Octadecanoyl-[acyl-carrier protein]. (2E)-Octadecenoyl-[acp] + NADH + H+ <=> Octadecanoyl-[acyl-carrier protein] + NAD+ (R07765, EC 1.3.1.9). Catalysed by enoyl-[acyl-carrier protein] reductase I: fabI.
- Long-chain fatty acid => Long-chain acyl-CoA. ATP + Long-chain fatty acid + CoA <=> AMP + Diphosphate + Long-chain acyl-CoA (R00390, EC 6.2.1.3). Catalysed by long-chain-fatty-acid---CoA ligase: GRQ40_03815, GRQ40_14310.

## Other genes on the map
- acpP (GRQ40_06525): acyl carrier protein [K02078]

## Compounds on the reference map, across all species
Acetyl-CoA; Malonyl-CoA; Palmitoyl-CoA; Acyl-[acyl-carrier protein]; Acyl-carrier protein; Hexadecanoic acid; Malonate; Long-chain fatty acid; 3-Oxoacyl-[acyl-carrier protein]; trans-2,3-Dehydroacyl-[acyl-carrier protein]; (9Z)-Octadecenoic acid; Oleoyl-[acyl-carrier protein]; Malonyl-[acyl-carrier protein]; (3R)-3-Hydroxyacyl-[acyl-carrier protein]; Octadecanoic acid; Decanoic acid; Dodecanoic acid; Long-chain acyl-CoA; Acetyl-[acyl-carrier protein]; Octadecanoyl-[acyl-carrier protein]; cis-Dec-3-enoyl-[acp]; But-2-enoyl-[acyl-carrier protein]; (3R)-3-Hydroxybutanoyl-[acyl-carrier protein]; (3R)-3-Hydroxydecanoyl-[acyl-carrier protein]; (3R)-3-Hydroxyoctanoyl-[acyl-carrier protein]; (3R)-3-Hydroxypalmitoyl-[acyl-carrier protein]; (3R)-3-Hydroxytetradecanoyl-[acyl-carrier protein]; Dodecanoyl-[acyl-carrier protein]; Acetoacetyl-[acp]; Butyryl-[acp]; 3-Oxohexanoyl-[acp]; (3R)-3-Hydroxyhexanoyl-[acyl-carrier protein]; trans-Hex-2-enoyl-[acp]; Hexanoyl-[acp]; 3-Oxooctanoyl-[acp]; trans-Oct-2-enoyl-[acp]; Octanoyl-[acp]; 3-Oxodecanoyl-[acp]; trans-Dec-2-enoyl-[acp]; Decanoyl-[acp]; 3-Oxododecanoyl-[acp]; (3R)-3-Hydroxydodecanoyl-[acyl-carrier protein]; trans-Dodec-2-enoyl-[acp]; 3-Oxotetradecanoyl-[acp]; trans-Tetradec-2-enoyl-[acp]; Tetradecanoyl-[acp]; 3-Oxohexadecanoyl-[acp]; trans-Hexadec-2-enoyl-[acp]; Hexadecanoyl-[acp]; Octanoic acid; Tetradecanoic acid; (9Z)-Hexadecenoic acid; 3-Oxostearoyl-[acp]; (3R)-3-Hydroxyoctadecanoyl-[acyl-carrier protein]; (2E)-Octadecenoyl-[acp]; Hexadecenoyl-[acyl-carrier protein]; Long-chain acyl-[acyl-carrier protein]; n-7 Unsaturated acyl-[acyl-carrier protein]

## Modules complete in this genome
- beta-Oxidation, acyl-CoA synthesis (M00086)
- Fatty acid biosynthesis, initiation (M00082)
- Fatty acid biosynthesis, elongation (M00083)

## Related pathways
- Citrate cycle (TCA cycle); Fatty acid degradation; Mycolic acid biosynthesis; beta-Alanine metabolism; Glycerolipid metabolism; Glycerophospholipid metabolism; Pyruvate metabolism; Lipoic acid metabolism
